MapMan bin: Solute transport > carrier-mediated transport > VIT family
Species: Panicum hallii
Database: MapMan bin assignment (PLAZA 5.0)
Identifier: 24.2.12
Parent bin: Solute transport > carrier-mediated transport
Child terms with annotated genes: Solute transport > carrier-mediated transport > VIT family > metal cation transporter (VIT) (5); Solute transport > carrier-mediated transport > VIT family > metal cation transporter (MEB) (1); Solute transport > carrier-mediated transport > VIT family > iron cation transporter (VTL) (4)

Solute transport > carrier-mediated transport > VIT family > metal cation transporter (VIT) (5):
- Pahal.2G256300
- Pahal.2G321100
- Pahal.2G322800
- Pahal.2G323000
- Pahal.7G180200

Solute transport > carrier-mediated transport > VIT family > metal cation transporter (MEB) (1):
- Pahal.4G357700

Solute transport > carrier-mediated transport > VIT family > iron cation transporter (VTL) (4):
Pahal.1G327000, Pahal.7G235500, Pahal.7G346400, Pahal.8G032400
